RNA biosynthesis > transcriptional regulation > C2C2 transcription factor superfamily > transcription factor (DOF)
Capsicum annuum, MapMan bin assignment (PLAZA 5.0)

Identifier: 15.5.1.5
Parent bin: RNA biosynthesis > transcriptional regulation > C2C2 transcription factor superfamily

Genes assigned to this bin (32):
- CAN.G1001.6
- CAN.G1013.13
- CAN.G104.10
- CAN.G104.11
- CAN.G1103.9
- CAN.G1106.1
- CAN.G1305.21
- CAN.G1415.16
- CAN.G1604.2
- CAN.G1627.22
- CAN.G1668.12
- CAN.G1807.1
- CAN.G1813.3
- CAN.G206.160
- CAN.G370.74
- CAN.G371.83
- CAN.G394.50
- CAN.G4404.1
- CAN.G481.45
- CAN.G529.21
- CAN.G529.22
- CAN.G530.8
- CAN.G533.8
- CAN.G567.69
- CAN.G587.2
- CAN.G587.61
- CAN.G628.81
- CAN.G635.19
- CAN.G66.11
- CAN.G836.33
- CAN.G836.40
- CAN.G837.27
